EMBL GEMs Paramesorhizobium deserti A 3 E: PHAs Metabolism
Organism: Paramesorhizobium deserti A 3 E
14 reactions and 1 gene.
The model file names no subsystems; reactions are grouped by the subsystem or pathway that their identifiers have in BiGG, VMH, KEGG or MetaCyc, so a group may be only a fragment of its pathway.

- CoA + C10:0-Medium-chain length Polyhydroxyalkanoate. -> (R)-Hydroxydecanoyl-CoA + Medium-chain length Polyhydroxyalkanoate growing. in the cytosol. DPHAPC100, no gene assigned.
- (R)-Hydroxydecanoyl-CoA + Medium-chain length Polyhydroxyalkanoate growing. -> CoA + C10:0-Medium-chain length Polyhydroxyalkanoate. in the cytosol. PHAPC100, encoded by WP_068881386.1.
- (R)-3-Hydroxydodecanoyl-CoA + Medium-chain length Polyhydroxyalkanoate growing. -> CoA + C12:0-Medium-chain length Polyhydroxyalkanoate. in the cytosol. PHAPC120, encoded by WP_068881386.1.
- CoA + C12:0-Medium-chain length Polyhydroxyalkanoate. -> (R)-3-Hydroxydodecanoyl-CoA + Medium-chain length Polyhydroxyalkanoate growing. in the cytosol. DPHAPC120, no gene assigned.
- (R)-Hydroxydodecanoyl-5-en-CoA + Medium-chain length Polyhydroxyalkanoate growing. -> CoA + C12:1-Medium-chain length Polyhydroxyalkanoate. in the cytosol. PHAPC121, encoded by WP_068881386.1.
- CoA + C12:1-Medium-chain length Polyhydroxyalkanoate. -> (R)-Hydroxydodecanoyl-5-en-CoA + Medium-chain length Polyhydroxyalkanoate growing. in the cytosol. DPHAPC121, no gene assigned.
- (R)-3-hydroxytetradecanoyl-coa + Medium-chain length Polyhydroxyalkanoate growing. -> CoA + C14:0-Medium-chain length Polyhydroxyalkanoate. in the cytosol. PHAPC140, encoded by WP_068881386.1.
- CoA + C14:0-Medium-chain length Polyhydroxyalkanoate. -> (R)-3-hydroxytetradecanoyl-coa + Medium-chain length Polyhydroxyalkanoate growing. in the cytosol. DPHAPC140, no gene assigned.
- (R)-3-hydroxy-cis-myristol-7-eoyl-CoA + Medium-chain length Polyhydroxyalkanoate growing. -> CoA + C14:1-Medium-chain length Polyhydroxyalkanoate. in the cytosol. PHAPC141, encoded by WP_068881386.1.
- CoA + C14:1-Medium-chain length Polyhydroxyalkanoate. -> (R)-3-hydroxy-cis-myristol-7-eoyl-CoA + Medium-chain length Polyhydroxyalkanoate growing. in the cytosol. DPHAPC141, no gene assigned.
- (R)-Hydroxyhexanoyl-CoA + Medium-chain length Polyhydroxyalkanoate growing. -> CoA + C6:0-Medium-chain length Polyhydroxyalkanoate in the cytosol. PHAPC60, encoded by WP_068881386.1.
- CoA + C6:0-Medium-chain length Polyhydroxyalkanoate -> (R)-Hydroxyhexanoyl-CoA + Medium-chain length Polyhydroxyalkanoate growing. in the cytosol. DPHAPC60, no gene assigned.
- (R)-Hydroxyoctanoyl-CoA + Medium-chain length Polyhydroxyalkanoate growing. -> CoA + C8:0-Medium-chain length Polyhydroxyalkanoate. in the cytosol. PHAPC80, encoded by WP_068881386.1.
- CoA + C8:0-Medium-chain length Polyhydroxyalkanoate. -> (R)-Hydroxyoctanoyl-CoA + Medium-chain length Polyhydroxyalkanoate growing. in the cytosol. DPHAPC80, no gene assigned.